Organism: Zostera marina
Source: PlantRegMap
Method: promoter scan with the factor's binding motif, no further support

Genes with the motif in their promoter (236):
Zosma11g00210, Zosma89g00870, Zosma47g00710, Zosma573g00080, Zosma4g00090, Zosma10g01450, Zosma215g00120, Zosma43g00450, Zosma87g00360, Zosma261g00070, Zosma76g01090, Zosma42g00840, Zosma179g00240, Zosma26g00220, Zosma137g00270, Zosma54g00970, Zosma14g01660, Zosma160g00060, Zosma1g02840, Zosma209g00060, Zosma118g00100, Zosma513g00070, Zosma6g01300, Zosma186g00240, Zosma53g00880,
Zosma28g00880, Zosma205g00260, Zosma66g00850, Zosma27g01450, Zosma47g00100, Zosma49g00510, Zosma244g00060, Zosma65g00440, Zosma331g00060, Zosma52g01030, Zosma145g00290, Zosma110g00370, Zosma46g00760, Zosma170g00220, Zosma74g00420, Zosma2g01550, Zosma374g00040, Zosma1g00260, Zosma14g01130, Zosma282g00190, Zosma222g00070, Zosma56g00590, Zosma4g01220, Zosma33g01280, Zosma54g00300,
Zosma373g00260, Zosma156g00270, Zosma89g01020, Zosma6g01520, Zosma289g00240, Zosma4g01510, Zosma28g01110, Zosma22g00760, Zosma2g03390, Zosma4g00200, Zosma345g00130, Zosma65g01010, Zosma26g00230, Zosma168g00040, Zosma98g00260, Zosma140g00140, Zosma26g01250, Zosma65g00670, Zosma89g00800, Zosma49g00910, Zosma140g00050, Zosma70g00520, Zosma374g00030, Zosma146g00530, Zosma4g02010,
Zosma67g00240, Zosma68g00660, Zosma30g00420, Zosma68g00380, Zosma156g00140, Zosma19g00030, Zosma135g00420, Zosma180g00190, Zosma59g00830, Zosma463g00060, Zosma42g00900, Zosma640g00010, Zosma55g00570, Zosma114g00320, Zosma96g00710, Zosma30g00280, Zosma241g00270, Zosma374g00190, Zosma118g00200, Zosma13g00480, Zosma94g00460, Zosma225g00260, Zosma64g00060, Zosma33g00800, Zosma354g00090,
Zosma730g00010, Zosma468g00010, Zosma21g00200, Zosma8g01920, Zosma75g00750, Zosma103g00220, Zosma267g00250, Zosma34g00320, Zosma425g00020, Zosma200g00240, Zosma174g00300, Zosma87g00240, Zosma154g00240, Zosma563g00030, Zosma46g00180, Zosma9380g00010, Zosma77g00120, Zosma154g00230, Zosma160g00120, Zosma94g00470, Zosma605g00060, Zosma114g00100, Zosma171g00310, Zosma17g00310, Zosma53g00680,
Zosma82g00680, Zosma268g00020, Zosma467g00100, Zosma74g00370, Zosma38g00560, Zosma44g01160, Zosma60g00630, Zosma82g00310, Zosma178g00140, Zosma256g00110, Zosma139g00350, Zosma381g00130, Zosma147g00170, Zosma154g00510, Zosma366g00060, Zosma100g00080, Zosma2g00490, Zosma29g00110, Zosma176g00190, Zosma5g02380, Zosma151g00070, Zosma537g00030, Zosma317g00050, Zosma11g00010, Zosma103g00380,
Zosma174g00260, Zosma65g01020, Zosma37g00690, Zosma37g01120, Zosma120g00450, Zosma185g00180, Zosma3g01750, Zosma217g00270, Zosma104g00220, Zosma68g00390, Zosma58g00930, Zosma45g00350, Zosma306g00010, Zosma307g00270, Zosma38g00150, Zosma76g00180, Zosma81g00190, Zosma1g03150, Zosma10g01440, Zosma1g03160, Zosma16g01340, Zosma21g00850, Zosma10g00380, Zosma236g00020, Zosma237g00230,
Zosma157g00020, Zosma135g00070, Zosma29g01130, Zosma183g00160, Zosma57g00210, Zosma17g01130, Zosma46g00160, Zosma226g00010, Zosma91g00410, Zosma120g00120, Zosma110g00150, Zosma105g00610, Zosma261g00080, Zosma37g00220, Zosma164g00040, Zosma2424g00020, Zosma34g00330, Zosma317g00180, Zosma83g00170, Zosma194g00150, Zosma82g00730, Zosma17g00300, Zosma48g00420, Zosma68g00360, Zosma72g00140,
Zosma8g01870, Zosma17g00420, Zosma101g00800, Zosma4g01230, Zosma16g01520, Zosma65g00430, Zosma56g00490, Zosma1g03400, Zosma64g00100, Zosma42g01250, Zosma364g00010, Zosma344g00060, Zosma17g00340, Zosma25g00260, Zosma86g00260, Zosma23g00230, Zosma1g00380, Zosma225g00120, Zosma70g00510, Zosma126g00230, Zosma156g00260, Zosma174g00060, Zosma10g01430, Zosma70g00500, Zosma135g00080,
Zosma50g01090, Zosma222g00040, Zosma11g00770, Zosma3g01560, Zosma53g00660, Zosma62g00040, Zosma217g00260, Zosma226g00150, Zosma474g00090, Zosma1g00250, Zosma368g00020

Regulon: Zosma54g00550 targets
